AGORA2 Scardovia inopinata F0304: Aminosugar metabolism
Organism: Scardovia inopinata F0304
8 reactions and 6 genes.

- N,N-diacetylchitobiose + H2O <=> 2 N-acetyl-D-glucosamine in the cytosol. Hexosaminidase (EC 3.2.1.52), encoded by g.2728.peg.797.
- D-Fructose 6-phosphate + L-glutamine => D-Glucosamine 6-phosphate + L-glutamate in the cytosol. Glutamine-Fructose-6-Phosphate Transaminase (EC 2.6.1.16), encoded by 641146.3.585.peg.
- N-Acetyl-D-glucosamine 1-phosphate + H+ + UTP => Diphosphate + UDP-N-acetyl-alpha-D-glucosamine(2-) in the cytosol. UDP-N-Acetylglucosamine Diphosphorylase (EC 2.7.7.23), encoded by 641146.3.1449_5_4.peg.
- UDP-N-acetyl-alpha-D-glucosamine(2-) <=> UDP-N-acetyl-D-mannosamine in the cytosol. UDP-N-acetylglucosamine 2-epimerase (EC 5.1.3.14), no gene assigned.
- UDP-N-acetyl-D-mannosamine + Undecaprenyl diphospho N-acetyl-glucosamine <=> N-Acetyl-beta-D-mannosaminyl-1,4-N-acetyl-D- glucosaminyldiphosphoundecaprenol + H+ + UDP in the cytosol. beta-1,4-N-acetylmannosaminyltransferase (EC 2.4.1.187), no gene assigned.
- UDP-N-acetyl-alpha-D-glucosamine(2-) <=> UDP-N-acetyl-D-galactosamine(2-) in the cytosol. UDP-N-Acetylglucosamine 4-Epimerase (EC 5.1.3.7), encoded by g.2728.peg.554.
- Phosphoenolpyruvate + UDP-N-acetyl-alpha-D-glucosamine(2-) <=> phosphate + UDP-N-acetyl-3-O-(1-carboxyvinyl)-D-glucosamine in the cytosol. UDP-N-acetylglucosamine 1-carboxyvinyltransferase (EC 2.5.1.7), encoded by g.2728.peg.969.
- UDP-D-galactose(2-) => UDP-D-galacto-1,4-furanose in the cytosol. UDPgalactopyranose mutase (EC 5.4.99.9), encoded by g.2728.peg.318.